Organism: Flavobacterium chungangense. Proteins placed by automatic annotation (unreviewed entries).

Sub-pathway: UDP-alpha-D-glucuronate from UDP-alpha-D-glucose
Step 1 of 1: UDP-glucose 6-dehydrogenase (EC 1.1.1.22). Genes: FLACHUCJ7_02191 (A0A6V6Z018), FLACHUCJ7_04356 (A0A6V6ZE43)
  UDP-alpha-D-glucose + 2 NAD(+) + H2O = UDP-alpha-D-glucuronate + 2 NADH + 3 H(+) [RHEA:23596]

Pathway: UDP-alpha-D-glucuronate biosynthesis (nucleotide-sugar biosynthesis) in Flavobacterium chungangense.
